Organism: Phyllostachys edulis
Source: MapMan bin assignment (PLAZA 5.0)

Genes assigned to this bin (5):
PH02Gene13119, PH02Gene15263, PH02Gene18221, PH02Gene40724, PH02Gene44273

MapMan bin: Vesicle trafficking > post-Golgi trafficking > vesicle tethering > RAB-GTPase activities > H-class RAB GTPase
Identifier: 22.3.4.1.8
Parent bin: Vesicle trafficking > post-Golgi trafficking > vesicle tethering > RAB-GTPase activities
